Nucleotide Salvage Pathway in Corynebacterium lubricantis DSM 45231
Subsystem of EMBL GEMs Corynebacterium lubricantis DSM 45231, a genome-scale metabolic model of Corynebacterium lubricantis DSM 45231. It holds 63 reactions and 32 genes.
The model file names no subsystems; reactions are grouped by the subsystem or pathway that their identifiers have in BiGG, VMH, KEGG or MetaCyc, so a group may be only a fragment of its pathway.

- AMP + ATP <=> 2 ADP in the cytosol. Adenylate kinase (EC 2.7.4.3), encoded by WP_018297751.1.
- AMP + GTP <=> ADP + GDP in the cytosol. Adentylate kinase (GTP) (EC 2.7.4.4), encoded by WP_018297751.1.
- ATP => CAMP + Diphosphate in the cytosol. Adenylate cyclase (EC 4.6.1.1), encoded by WP_018298090.1 or WP_026196369.1.
- CAMP + H2O => AMP + H+ in the cytosol. 3',5'-cyclic-nucleotide phosphodiesterase (EC 3.1.4.53), encoded by WP_018297119.1.
- AMP + H2O => Adenine + Alpha-D-Ribose 5-phosphate in the cytosol. AMP nucleosidase (EC 3.2.2.4), encoded by WP_033377852.1.
- Adenine + 5-Phospho-alpha-D-ribose 1-diphosphate => AMP + Diphosphate in the cytosol. Adenine phosphoribosyltransferase (EC 2.4.2.8), encoded by WP_051077923.1.
- 2 ATP + H+ => P1,P4-Bis(5'-adenosyl) tetraphosphate + Diphosphate in the cytosol. Ap4A synthetase (EC 2.7.7), encoded by WP_018297327.1.
- P1,P4-Bis(5'-adenosyl) tetraphosphate + H2O => 2 ADP + 2 H+ in the cytosol. Ap4A hydrolase (EC 3.6.1.41), no gene assigned.
- ATP + H+ + H2O => ITP + Ammonium in the cytosol. ATP amine hydrolysis (spontaneous) (EC 3.5.4.18), spontaneous (no gene).
- AMP + ITP <=> ADP + IDP in the cytosol. Adentylate kinase (ITP), encoded by WP_018297751.1.
- H2O + ITP => H+ + IDP + Phosphate in the cytosol. Nucleoside-triphosphatase (ITP) (EC 3.6.1.5), encoded by WP_026196108.1.
- H2O + ITP => H+ + IMP + Diphosphate in the cytosol. Nucleoside triphosphate pyrophosphorylase (itp) (EC 3.6.1.8), encoded by WP_018296206.1.
- Cytosine + H+ + H2O => Ammonium + Uracil in the cytosol. Cytosine deaminase (EC 3.5.4.1), encoded by WP_051077965.1.
- 5-Phospho-alpha-D-ribose 1-diphosphate + Uracil => Diphosphate + UMP in the cytosol. Uracil phosphoribosyltransferase (EC 2.4.2.9), encoded by WP_018295596.1 or WP_018297658.1.
- ATP + UMP <=> ADP + UDP in the cytosol. UMP kinase (EC 2.7.4.4), encoded by WP_018295451.1 or WP_018298048.1.
- ATP + CMP <=> ADP + CDP in the cytosol. Cytidylate kinase (CMP) (EC 2.7.4.25), encoded by WP_018295451.1.
- ATP + CDP <=> ADP + CTP in the cytosol. Nucleoside-diphosphate kinase (ATP:CDP) (EC 2.7.4.6), encoded by WP_018296393.1.
- CTP + H2O => CDP + H+ + Phosphate in the cytosol. Nucleoside-triphosphatase (CTP) (EC 3.6.1.5), encoded by WP_026196108.1.
- CDP + Reduced thioredoxin => DCDP + H2O + Oxidized thioredoxin in the cytosol. Ribonucleoside-diphosphate reductase (CDP) (EC 1.17.4.1), encoded by WP_083912605.1 or (WP_026196116.1 and WP_026196120.1).
- ATP + DCMP <=> ADP + DCDP in the cytosol. Cytidylate kinase (dCMP) (EC 2.7.4.25), encoded by WP_018295451.1.
- ATP + DCDP <=> ADP + DCTP in the cytosol. Nucleoside-diphosphate kinase (ATP:dCDP) (EC 2.7.4.6), encoded by WP_018296393.1.
- DCTP + H+ + H2O => DUTP + Ammonium in the cytosol. DCTP deaminase (EC 3.5.4.13), encoded by WP_018295967.1.
- DUTP + H2O => DUMP + H+ + Diphosphate in the cytosol. DUTP diphosphatase (EC 3.6.1.23), encoded by WP_018295664.1 or WP_033377730.1.
- DUMP + 5,10-Methylenetetrahydrofolate => 7,8-Dihydrofolate + DTMP in the cytosol. Thymidylate synthase (EC 2.1.1.45), encoded by WP_018297598.1 or WP_018297999.1.
- ATP + DTMP <=> ADP + DTDP in the cytosol. DTMP kinase (EC 2.7.4.9), encoded by WP_018296139.1.
- ATP + DTDP <=> ADP + DTTP in the cytosol. Nucleoside-diphosphate kinase (ATP:dTDP) (EC 2.7.4.6), encoded by WP_018296393.1.
- DTTP + H2O => DTMP + H+ + Diphosphate in the cytosol. Nucleoside triphosphate pyrophosphorylase (dttp) (EC 3.6.1.19), encoded by WP_033377730.1.
- ATP + DUDP <=> ADP + DUTP in the cytosol. Nucleoside-diphosphate kinase (ATP:dUDP) (EC 2.7.4.6), encoded by WP_018296393.1.
- DCTP + H2O => DCMP + H+ + Diphosphate in the cytosol. Nucleoside triphosphate pyrophosphorylase (dctp) (EC 3.6.1.65), encoded by WP_033377730.1.
- CTP + H2O => CMP + H+ + Diphosphate in the cytosol. Nucleoside triphosphate pyrophosphorylase (ctp) (EC 3.6.1.8), encoded by WP_033377730.1.
- CTP + Reduced thioredoxin => DCTP + H2O + Oxidized thioredoxin in the cytosol. Ribonucleoside triphosphate reductase  CTP (EC 1.17.4.2), encoded by WP_018296240.1.
- GTP + 2 H2O => GMP + 2 H+ + 2 Phosphate in the cytosol. GTP diphosphohydrolase (EC 3.6.1.5), encoded by WP_026196019.1.
- ATP + GMP <=> ADP + GDP in the cytosol. Guanylate kinase (GMP:ATP) (EC 2.7.4.8), encoded by WP_018295589.1.
- GTP + H+ + H2O => Ammonium + XTP in the cytosol. GTP amine hydrolysis (spontaneous), spontaneous (no gene).
- H2O + XTP => H+ + Diphosphate + Xanthosine 5'-phosphate in the cytosol. Nucleoside triphosphate pyrophosphorylase (xtp) (EC 3.6.1.66), encoded by WP_018296206.1.
- GTP => 3',5'-Cyclic GMP + Diphosphate in the cytosol. Guanylate cyclase (EC 4.6.1.2), encoded by WP_018298090.1.
- 3',5'-Cyclic GMP + H2O => GMP + H+ in the cytosol. 3',5'-cyclic-nucleotide phosphodiesterase (EC 3.1.4.35), encoded by WP_018297119.1.
- Guanine + 5-Phospho-alpha-D-ribose 1-diphosphate => GMP + Diphosphate in the cytosol. Guanine phosphoribosyltransferase (EC 2.4.2.8), no gene assigned.
- H2O + Inosine => Hypoxanthine + D-Ribose in the cytosol. Inosine hydrolase (EC 3.2.2.8), encoded by WP_018295839.1.
- Hypoxanthine + 5-Phospho-alpha-D-ribose 1-diphosphate => IMP + Diphosphate in the cytosol. Hypoxanthine phosphoribosyltransferase (Hypoxanthine) (EC 2.4.2.8), encoded by WP_026196288.1.
- ATP + GDP <=> ADP + GTP in the cytosol. Nucleoside-diphosphate kinase (ATP:GDP) (EC 2.7.4.6), encoded by WP_018296393.1.
- ATP + UDP <=> ADP + UTP in the cytosol. Nucleoside-diphosphate kinase (ATP:UDP) (EC 2.7.4.6), encoded by WP_018296393.1.
- H2O + UTP => H+ + Diphosphate + UMP in the cytosol. Nucleoside triphosphate pyrophosphorylase (utp) (EC 3.6.1.8), encoded by WP_033377730.1.
- Reduced thioredoxin + UTP => DUTP + H2O + Oxidized thioredoxin in the cytosol. Ribonucleoside triphosphate reductase  UTP (EC 1.17.4.2), encoded by WP_018296240.1.
- UTP + Flavodoxin (reduced) - obsolete => DUTP + H2O + Flavodoxin (oxidized) - obsolete in the cytosol. Ribonucleoside-triphosphate reductase (UTP) (flavodoxin), no gene assigned.
- ATP + H+ + Nicotinate D-ribonucleotide <=> Deamino-NAD+ + Diphosphate in the cytosol. Nicotinate-nucleotide adenylyltransferase (EC 2.7.7.18), encoded by WP_033377805.1.
- GTP + H2O => GDP + H+ + Phosphate in the cytosol. Nucleoside-triphosphatase (GTP) (EC 3.6.5.6), encoded by WP_026196108.1.
- GTP + H2O => GMP + H+ + Diphosphate in the cytosol. Nucleoside triphosphate pyrophosphorylase (gtp) (EC 3.6.1.8), encoded by WP_033377730.1.
- ATP + H2O => AMP + H+ + Diphosphate in the cytosol. Nucleoside triphosphate pyrophosphorylase (atp) (EC 3.6.1.8), encoded by WP_033377730.1.
- GTP + H2O => Guanosine + Inorganic triphosphate in the cytosol. Nucleoside triphosphate tripolyhydrolase, encoded by WP_018296039.1.
- ATP + Guanosine => ADP + GMP + H+ in the cytosol. Guanosine kinase (EC 2.7.1.73), no gene assigned.
- ADP + Reduced thioredoxin => DADP + H2O + Oxidized thioredoxin in the cytosol. Ribonucleoside-diphosphate reductase (ADP) (EC 1.17.4.1), encoded by WP_083912605.1.
- ATP + DAMP <=> ADP + DADP in the cytosol. Deoxyadenylate kinase (EC 2.7.4.3), encoded by WP_018298175.1.
- ATP + DADP <=> ADP + DATP in the cytosol. Nucleoside-diphosphate kinase (ATP:dADP) (EC 2.7.4.6), encoded by WP_018296393.1.
- DATP + H2O => DAMP + H+ + Diphosphate in the cytosol. Nucleoside triphosphate pyrophosphorylase (datp) (EC 3.6.1.19), encoded by WP_033377730.1.
- GDP + Reduced thioredoxin => DGDP + H2O + Oxidized thioredoxin in the cytosol. Ribonucleoside-diphosphate reductase (GDP) (EC 1.17.4.1), encoded by WP_083912605.1 or (WP_026196116.1 and WP_026196120.1).
- ATP + DGMP <=> ADP + DGDP in the cytosol. Deoxyguanylate kinase (dGMP:ATP) (EC 2.7.4.8), encoded by WP_018295589.1.
- ATP + DGDP <=> ADP + DGTP in the cytosol. Nucleoside-diphosphate kinase (ATP:dGDP) (EC 2.7.4.6), encoded by WP_018296393.1.
- DGTP + H2O => DGMP + H+ + Diphosphate in the cytosol. Nucleoside triphosphate pyrophosphorylase (dgtp) (EC 3.6.1.19), encoded by WP_033377730.1.
- DGTP + H2O => Deoxyguanosine + Inorganic triphosphate in the cytosol. Nucleoside triphosphate tripolyhydrolase (EC 3.1.5.1), encoded by WP_018296039.1.
- Reduced thioredoxin + UDP => DUDP + H2O + Oxidized thioredoxin in the cytosol. Ribonucleoside-diphosphate reductase (UDP) (EC 1.17.4.1), encoded by WP_083912605.1.
- ATP + Reduced thioredoxin => DATP + H2O + Oxidized thioredoxin in the cytosol. Ribonucleoside triphosphate reductase  ATP (EC 1.17.4.2), encoded by WP_018296240.1.
- GTP + Reduced thioredoxin => DGTP + H2O + Oxidized thioredoxin in the cytosol. Ribonucleoside triphosphate reductase  GTP (EC 1.17.4.2), encoded by WP_018296240.1.

Genes: WP_018297751.1, WP_018298090.1, WP_026196369.1, WP_051077923.1, WP_033377852.1, WP_018297327.1, WP_051077965.1, WP_018295451.1, WP_018298175.1, WP_018295967.1, WP_018295589.1, WP_018296139.1, WP_018295664.1, WP_033377730.1, WP_026196019.1, WP_026196288.1, WP_018295839.1, WP_018296393.1, WP_033377805.1, WP_026196108.1, WP_018296206.1, WP_018296039.1, WP_018297119.1, WP_083912605.1, WP_026196116.1, WP_026196120.1, WP_018296240.1, WP_018297598.1, WP_018297999.1, WP_018298048.1, WP_018295596.1, WP_018297658.1